Tetrahydrofolate biosynthesis in Natronorubrum thiooxidans

Class: Cofactor biosynthesis. Proteins placed by automatic annotation (unreviewed entries).

Sub-pathway: 2-amino-4-hydroxy-6-hydroxymethyl-7,8-dihydropteridine diphosphate from 7,8-dihydroneopterin triphosphate
Step 3 of 4: dihydroneopterin aldolase (EC 4.1.2.25). Genes: mptD (SAMN05421752_1218, A0A1N7H1R7)
  7,8-dihydroneopterin = 6-hydroxymethyl-7,8-dihydropterin + glycolaldehyde [RHEA:10540]
Step 4 of 4: 2-amino-4-hydroxy-6-hydroxymethyldihydropteridine diphosphokinase (EC 2.7.6.3). Genes: mptE (SAMN05421752_103301, A0A1N7E8J3)
  6-hydroxymethyl-7,8-dihydropterin + ATP = (7,8-dihydropterin-6-yl)methyl diphosphate + AMP + H(+) [RHEA:11412]
